Ubiquinone and other terpenoid-quinone biosynthesis - Corynebacterium imitans
KEGG pathway cii00130
Organism: Corynebacterium imitans (Prokaryotes > Bacteria > Actinomycetota > Corynebacterium)
Derived from the reference map by orthology, which does not show that the pathway is active here.
Only part of this genome's gene assignments is listed here.
Class: Metabolism > Metabolism of cofactors and vitamins

Menaquinone biosynthesis, chorismate (+ polyprenyl-PP) => menaquinol (module M00116, partly present)
1) Chorismate <=> Isochorismate (R01717, EC 5.4.4.2). Catalysed by isochorismate synthase: CIMIT_05340.
2) Isochorismate => 2-Succinyl-5-enolpyruvyl-6-hydroxy-3-cyclohexene-1-carboxylate. Isochorismate + 2-Oxoglutarate <=> 2-Succinyl-5-enolpyruvyl-6-hydroxy-3-cyclohexene-1-carboxylate + CO2 (R08165, EC 2.2.1.9). Catalysed by 2-succinyl-5-enolpyruvyl-6-hydroxy-3-cyclohexene-1-carboxylate synthase: CIMIT_01570.
3) 2-Succinyl-5-enolpyruvyl-6-hydroxy-3-cyclohexene-1-carboxylate => (1R,6R)-6-Hydroxy-2-succinylcyclohexa-2,4-diene-1-carboxylate. Reaction R08166.
4) (1R,6R)-6-Hydroxy-2-succinylcyclohexa-2,4-diene-1-carboxylate => 2-Succinylbenzoate. 2-Succinylbenzoate + H2O <=> (1R,6R)-6-Hydroxy-2-succinylcyclohexa-2,4-diene-1-carboxylate (R04031, EC 4.2.1.113). Catalysed by o-succinylbenzoate synthase: CIMIT_01555.
5) 2-Succinylbenzoate => 2-Succinylbenzoyl-CoA. ATP + 2-Succinylbenzoate + CoA <=> AMP + Diphosphate + 2-Succinylbenzoyl-CoA (R04030, EC 6.2.1.26). Catalysed by o-succinylbenzoate---CoA ligase: CIMIT_01490.
6) 2-Succinylbenzoyl-CoA <=> 1,4-Dihydroxy-2-naphthoyl-CoA. 2-Succinylbenzoyl-CoA <=> 1,4-Dihydroxy-2-naphthoyl-CoA + H2O (R07263, EC 4.1.3.36). Catalysed by naphthoate synthase: CIMIT_01535.
7) 1,4-Dihydroxy-2-naphthoyl-CoA => 1,4-Dihydroxy-2-naphthoate. Reaction R07262.
8) 1,4-Dihydroxy-2-naphthoate + all-trans-Polyprenyl diphosphate => Demethylmenaquinol. Reaction R10757.
9) Demethylmenaquinol => Menaquinol. Demethylmenaquinol + S-Adenosyl-L-methionine <=> Menaquinol + S-Adenosyl-L-homocysteine (R09736, EC 2.1.1.163). Catalysed by demethylmenaquinone methyltransferase / 2-methoxy-6-polyprenyl-1,4-benzoquinol methylase: CIMIT_01605.

Further reactions
- 2-Methoxy-6-all-trans-polyprenyl-1,4-benzoquinol => 5-Methoxy-2-methyl-3-(all-trans-polyprenyl)benzene-1,4-diol. S-Adenosyl-L-methionine + 2-Methoxy-6-all-trans-polyprenyl-1,4-benzoquinol <=> S-Adenosyl-L-homocysteine + 5-Methoxy-2-methyl-3-(all-trans-polyprenyl)benzene-1,4-diol (R09737, EC 2.1.1.201). Catalysed by demethylmenaquinone methyltransferase / 2-methoxy-6-polyprenyl-1,4-benzoquinol methylase: CIMIT_01605.
- 2-Polyprenyl-6-methoxy-1,4-benzoquinone + S-Adenosyl-L-methionine <=> 2-Polyprenyl-3-methyl-6-methoxy-1,4-benzoquinone + S-Adenosyl-L-homocysteine (R08774). Catalysed by demethylmenaquinone methyltransferase / 2-methoxy-6-polyprenyl-1,4-benzoquinol methylase: CIMIT_01605.
